Oxidative Phosphorylation in Salinispira pacifica L21 RPul D2
Subsystem of EMBL GEMs Salinispira pacifica L21 RPul D2, a genome-scale metabolic model of Salinispira pacifica L21 RPul D2. It holds 7 reactions and 9 genes.
The model file names no subsystems; reactions are grouped by the subsystem or pathway that their identifiers have in BiGG, VMH, KEGG or MetaCyc, so a group may be only a fragment of its pathway.

1. Glucose dehydrogenase (ubiquinone-8 as acceptor) (periplasm) (GLCDpp)
   Ubiquinone-8 [cytosol] + D-Glucose [periplasm] + H2O [periplasm] -> Ubiquinol-8 [cytosol] + D-Gluconate [periplasm] + H+ [periplasm]
   Genes: WP_024267607.1

2. NADH dehydrogenase (menaquinone-8 & 0 protons) (NADH10)
   H+ + Menaquinone 8 + NADH -> Menaquinol 8 + NAD+  (cytosol)
   Genes: WP_024266835.1

3. NADPH Quinone Reductase (Menaquinone-8) (NADPHQR3)
   H+ + Menaquinone 8 + NADPH -> Menaquinol 8 + NADP+  (cytosol)
   Genes: WP_024266835.1

4. NAD transhydrogenase (NADTRHD), EC 1.6.1.3
   NAD+ + NADPH -> NADH + NADP+  (cytosol)
   Genes: (WP_024266422.1 and WP_041401803.1) or (WP_024266422.1 and WP_024266423.1 and WP_041401803.1)

5. QRr
   H+ + NADPH + Ubiquinone -> NADP+ + Ubiquinol  (cytosol)
   Genes: WP_024269480.1

6. NAD(P) transhydrogenase (periplasm) (THD2pp), EC 1.6.1.1
   NADH [cytosol] + NADP+ [cytosol] + 2 H+ [periplasm] -> 2 H+ [cytosol] + NAD+ [cytosol] + NADPH [cytosol]
   Genes: WP_024266422.1 and WP_041401803.1

7. Thioredoxin reductase (NADPH) (TRDR), EC 1.8.1.9
   H+ + NADPH + Oxidized thioredoxin -> NADP+ + Reduced thioredoxin  (cytosol)
   Genes: WP_024268705.1 or WP_024269601.1 or (WP_024266575.1 and WP_024269601.1)